Organism: Parafilimonas terrae. Proteins placed by automatic annotation (unreviewed entries).

Sub-pathway: pyridoxal 5'-phosphate from pyridoxine 5'-phosphate
Step 1 of 1: pyridoxal 5'-phosphate synthase (EC 1.4.3.5). Genes: pdxH (SAMN05444277_10456, A0A1I5UV50)
  pyridoxine 5'-phosphate + O2 = pyridoxal 5'-phosphate + H2O2 [RHEA:15149]
  pyridoxamine 5'-phosphate + O2 + H2O = pyridoxal 5'-phosphate + H2O2 + NH4(+) [RHEA:15817]

Pathway: pyridoxal 5'-phosphate salvage (cofactor metabolism) in Parafilimonas terrae.
